Pathway: Carbon fixation pathways in prokaryotes - Bacillus amyloliquefaciens XH7
KEGG pathway bxh00720
Organism: Bacillus amyloliquefaciens XH7 (Prokaryotes > Bacteria > Bacilli > Bacillus)
Projected from a reference pathway through KEGG orthologs, so not all of it need apply to this organism.
Class: Metabolism > Energy metabolism

Phosphate acetyltransferase-acetate kinase pathway, acetyl-CoA => acetate (module M00579, complete in this genome)
(1) Acetyl-CoA <=> Acetyl phosphate. Acetyl-CoA + Orthophosphate <=> CoA + Acetyl phosphate (R00230, EC 2.3.1.8). Catalysed by phosphate acetyltransferase: eutD (BAXH7_03902).
(2) Acetyl phosphate <=> Acetate. ATP + Acetate <=> ADP + Acetyl phosphate (R00315, EC 2.7.2.1). Catalysed by acetate kinase: ackA (BAXH7_02953).

Reductive citrate cycle (Arnon-Buchanan cycle) (module M00173, partly present)
(1) Acetyl-CoA => Pyruvate. Reaction R01196 or R10866. No gene is listed for this step.
(2) Pyruvate => Phosphoenolpyruvate. Reaction R00199 or R00206. No gene is listed for this step.
(3) Phosphoenolpyruvate => Oxaloacetate. Reaction R00345. No gene is listed for this step.
* Alternative to steps 2-3: Pyruvate => Oxaloacetate. ATP + Pyruvate + HCO3- <=> ADP + Orthophosphate + Oxaloacetate (R00344, EC 6.4.1.1). Catalysed by pyruvate carboxylase: pycA (BAXH7_01982).
(4) Oxaloacetate => (S)-Malate. (S)-Malate + NAD+ <=> Oxaloacetate + NADH + H+ (R00342, EC 1.1.1.37). Catalysed by malate dehydrogenase: mdh (BAXH7_02928).
(5) (S)-Malate <=> Fumarate. (S)-Malate <=> Fumarate + H2O (R01082, EC 4.2.1.2). Catalysed by fumarate hydratase, class II: fumC (BAXH7_03415).
(6) Fumarate <=> Succinate. Quinone + Succinate <=> Hydroquinone + Fumarate (R02164, EC 1.3.5.1). Catalysed by succinate dehydrogenase flavoprotein subunit: sdhA (BAXH7_02860); succinate dehydrogenase iron-sulfur subunit: sdhB (BAXH7_02859); succinate dehydrogenase cytochrome b subunit: sdhC (BAXH7_02861).
(7) Succinate => Succinyl-CoA. ATP + Succinate + CoA <=> ADP + Orthophosphate + Succinyl-CoA (R00405, EC 6.2.1.5). Catalysed by succinyl-CoA synthetase alpha subunit: sucD (BAXH7_01852); succinyl-CoA synthetase beta subunit: sucC (BAXH7_01853).
(8) Succinyl-CoA => 2-Oxoglutarate. Reaction R01197. No gene is listed for this step.
(9) 2-Oxoglutarate => Isocitrate. Isocitrate + NADP+ <=> 2-Oxoglutarate + CO2 + NADPH + H+ (R00267, EC 1.1.1.42). Catalysed by isocitrate dehydrogenase: icd (BAXH7_02929).
(10) Isocitrate => cis-Aconitate. Isocitrate <=> cis-Aconitate + H2O (R01900, EC 4.2.1.3). Catalysed by aconitate hydratase A / 2-methylisocitrate dehydratase: citB (BAXH7_01650).
(11) cis-Aconitate => Citrate. Citrate <=> cis-Aconitate + H2O (R01325, EC 4.2.1.3). Catalysed by aconitate hydratase A / 2-methylisocitrate dehydratase: citB.
(12) Citrate => (3S)-Citryl-CoA. Reaction R01322. No gene is listed for this step.
(13) (3S)-Citryl-CoA => Oxaloacetate + Acetyl-CoA. Reaction R00354. No gene is listed for this step.

Further reactions
* Acetyl-CoA => Malonyl-CoA. ATP + Acetyl-CoA + HCO3- <=> ADP + Orthophosphate + Malonyl-CoA (R00742, EC 6.4.1.2). Catalysed by acetyl-CoA carboxylase, biotin carboxylase subunit: yngH (BAXH7_01598), accC (BAXH7_02553); acetyl-CoA carboxylase carboxyl transferase subunit alpha: accA (BAXH7_02936); acetyl-CoA carboxylase carboxyl transferase subunit beta: accD (BAXH7_02937); acetyl-CoA carboxylase biotin carboxyl carrier protein: BAXH7_01599, accB (BAXH7_02554).
* (S)-Methylmalonyl-CoA => (R)-Methylmalonyl-CoA. (R)-Methylmalonyl-CoA <=> (S)-Methylmalonyl-CoA (R02765, EC 5.1.99.1). Catalysed by methylmalonyl-CoA/ethylmalonyl-CoA epimerase: yqjC (BAXH7_02504).
* Acetoacetyl-CoA => Acetyl-CoA. 2 Acetyl-CoA <=> CoA + Acetoacetyl-CoA (R00238, EC 2.3.1.9). Catalysed by acetyl-CoA C-acetyltransferase: yhfS (BAXH7_01016), mmgA (BAXH7_02526).
* 10-Formyltetrahydrofolate => 5,10-Methenyltetrahydrofolate. 5,10-Methenyltetrahydrofolate + H2O <=> 10-Formyltetrahydrofolate + H+ (R01655, EC 3.5.4.9). Catalysed by methylenetetrahydrofolate dehydrogenase (NADP+) / methenyltetrahydrofolate cyclohydrolase: folD (BAXH7_02549).
* 5,10-Methenyltetrahydrofolate => 5,10-Methylenetetrahydrofolate. 5,10-Methylenetetrahydrofolate + NADP+ <=> 5,10-Methenyltetrahydrofolate + NADPH (R01220, EC 1.5.1.5). Catalysed by methylenetetrahydrofolate dehydrogenase (NADP+) / methenyltetrahydrofolate cyclohydrolase: folD.
* Acetate => Acetyl-CoA. ATP + Acetate + CoA <=> AMP + Diphosphate + Acetyl-CoA (R00235, EC 6.2.1.1). Catalysed by acetyl-CoA synthetase: ytcI (BAXH7_02962), acsA (BAXH7_02990).

Modules complete in this genome
* Phosphate acetyltransferase-acetate kinase pathway, acetyl-CoA => acetate (M00579)
